Pathway: Thiamine metabolism - Caldalkalibacillus thermarum
KEGG pathway cthu00730
Organism: Caldalkalibacillus thermarum (Prokaryotes > Bacteria > Bacilli > Caldalkalibacillus)
The steps and any description are KEGG's general ones. This genome's genes are matched to them by orthology.
Only part of this genome's gene assignments is listed here.
Class: Metabolism > Metabolism of cofactors and vitamins

[Thiamine salvage pathway, HMP/HET => TMP (module M00899, complete in this genome)]
Step 1: 5-(2-Hydroxyethyl)-4-methylthiazole => 4-Methyl-5-(2-phosphooxyethyl)thiazole. ATP + 5-(2-Hydroxyethyl)-4-methylthiazole <=> ADP + 4-Methyl-5-(2-phosphooxyethyl)thiazole (R04448, EC 2.7.1.50). Catalysed by hydroxyethylthiazole kinase: thiM (HUR95_13240).
Step 2: New starting compound: 4-Amino-5-hydroxymethyl-2-methylpyrimidine => 4-Amino-2-methyl-5-(phosphooxymethyl)pyrimidine. ATP + 4-Amino-5-hydroxymethyl-2-methylpyrimidine <=> ADP + 4-Amino-2-methyl-5-(phosphooxymethyl)pyrimidine (R03471, EC 2.7.1.49). Catalysed by hydroxymethylpyrimidine/phosphomethylpyrimidine kinase: thiD (HUR95_13445).
Step 3: 4-Amino-2-methyl-5-(phosphooxymethyl)pyrimidine => 4-Amino-5-hydroxymethyl-2-methylpyrimidine diphosphate. ATP + 4-Amino-2-methyl-5-(phosphooxymethyl)pyrimidine <=> ADP + 4-Amino-5-hydroxymethyl-2-methylpyrimidine diphosphate (R04509, EC 2.7.4.7). Catalysed by hydroxymethylpyrimidine/phosphomethylpyrimidine kinase: thiD.
Step 4: 4-Amino-5-hydroxymethyl-2-methylpyrimidine diphosphate + 4-Methyl-5-(2-phosphooxyethyl)thiazole => Thiamin monophosphate. 4-Amino-5-hydroxymethyl-2-methylpyrimidine diphosphate + 4-Methyl-5-(2-phosphooxyethyl)thiazole <=> Diphosphate + Thiamin monophosphate (R03223, EC 2.5.1.3). Catalysed by thiamine-phosphate pyrophosphorylase: thiE (HUR95_13465).

[Thiamine biosynthesis, prokaryotes, AIR (+ DXP/glycine) => TMP/TPP (module M00895, partly present)]
Step 1: Sulfur-carrier protein => Adenylyl-[sulfur-carrier protein]. Reaction R07459.
Step 2: Adenylyl-[sulfur-carrier protein] => Thiocarboxy-[sulfur-carrier protein]. [Enzyme]-S-sulfanylcysteine + Adenylyl-[sulfur-carrier protein] + Reduced acceptor <=> AMP + Thiocarboxy-[sulfur-carrier protein] + [Enzyme]-cysteine + Acceptor (R07461, EC 2.8.1.4). Catalysed by tRNA uracil 4-sulfurtransferase: thiI (HUR95_07670).
Step 3: New starting compound: Glycine => Iminoglycine. Glycine + Oxygen <=> Iminoglycine + Hydrogen peroxide (R07463, EC 1.4.3.19). Catalysed by glycine oxidase: thiO (HUR95_13450).
Step 4: 1-Deoxy-D-xylulose 5-phosphate + Iminoglycine + Thiocarboxy-[sulfur-carrier protein] => 2-[(2R,5Z)-2-Carboxy-4-methylthiazol-5(2H)-ylidene]ethyl phosphate. 1-Deoxy-D-xylulose 5-phosphate + Iminoglycine + Thiocarboxy-[sulfur-carrier protein] <=> 2-[(2R,5Z)-2-Carboxy-4-methylthiazol-5(2H)-ylidene]ethyl phosphate + Sulfur-carrier protein + 2 H2O (R10247, EC 2.8.1.10). Catalysed by thiazole synthase: HUR95_13455.
Step 5: 2-[(2R,5Z)-2-Carboxy-4-methylthiazol-5(2H)-ylidene]ethyl phosphate => 2-(2-Carboxy-4-methylthiazol-5-yl)ethyl phosphate. Reaction R09977.
Step 6: New starting compound: Aminoimidazole ribotide => 4-Amino-2-methyl-5-(phosphooxymethyl)pyrimidine. Reaction R03472.
Step 7: 4-Amino-2-methyl-5-(phosphooxymethyl)pyrimidine => 4-Amino-5-hydroxymethyl-2-methylpyrimidine diphosphate. Reaction R04509 (thiD), as in step 3 of module M00899.
Step 8: 4-Amino-5-hydroxymethyl-2-methylpyrimidine diphosphate + 2-(2-Carboxy-4-methylthiazol-5-yl)ethyl phosphate => Thiamin monophosphate. 4-Amino-5-hydroxymethyl-2-methylpyrimidine diphosphate + 2-(2-Carboxy-4-methylthiazol-5-yl)ethyl phosphate <=> Thiamin monophosphate + Diphosphate + CO2 (R10712, EC 2.5.1.3). Catalysed by thiamine-phosphate pyrophosphorylase: thiE.
Step 9: Thiamin monophosphate => Thiamin diphosphate. ATP + Thiamin monophosphate <=> ADP + Thiamin diphosphate (R00617, EC 2.7.4.16). Catalysed by thiamine-monophosphate kinase: thiL (HUR95_04220).

[Further reactions]
Thiamin monophosphate => Thiamine. Thiamin monophosphate + H2O <=> Thiamine + Orthophosphate (R02135, EC 3.1.3.100). Catalysed by ribosome biogenesis GTPase / thiamine phosphate phosphatase: rsgA (HUR95_10490).
Thiamin diphosphate => Thiamin monophosphate. Thiamin diphosphate + H2O <=> Thiamin monophosphate + Orthophosphate (R00615, EC 3.6.1.-). Catalysed by ribosome biogenesis GTPase / thiamine phosphate phosphatase: rsgA.
Thiamin diphosphate => Thiamin triphosphate. Thiamin diphosphate + ADP <=> Thiamin triphosphate + AMP (R11319, EC 2.7.4.3). Catalysed by adenylate kinase: HUR95_03330.
Thiamine => 4-Amino-5-hydroxymethyl-2-methylpyrimidine + 5-(2-Hydroxyethyl)-4-methylthiazole. Thiamine + H2O <=> 4-Amino-5-hydroxymethyl-2-methylpyrimidine + 5-(2-Hydroxyethyl)-4-methylthiazole + H+ (R02133, EC 3.5.99.2). Catalysed by thiaminase (transcriptional activator TenA): tenA (HUR95_09180).
4-Amino-5-aminomethyl-2-methylpyrimidine => 4-Amino-5-hydroxymethyl-2-methylpyrimidine. 4-Amino-5-aminomethyl-2-methylpyrimidine + H2O <=> 4-Amino-5-hydroxymethyl-2-methylpyrimidine + Ammonia (R09993, EC 3.5.99.2). Catalysed by thiaminase (transcriptional activator TenA): tenA.
D-Glyceraldehyde 3-phosphate + Pyruvate => 1-Deoxy-D-xylulose 5-phosphate. Pyruvate + D-Glyceraldehyde 3-phosphate <=> 1-Deoxy-D-xylulose 5-phosphate + CO2 (R05636, EC 2.2.1.7). Catalysed by 1-deoxy-D-xylulose-5-phosphate synthase: dxs (HUR95_09655).
[Enzyme]-cysteine + L-Cysteine => [Enzyme]-S-sulfanylcysteine. [Enzyme]-cysteine + L-Cysteine <=> [Enzyme]-S-sulfanylcysteine + L-Alanine (R07460, EC 2.8.1.7). Catalysed by cysteine desulfurase: HUR95_03000, HUR95_07665, HUR95_14635.

[Modules complete in this genome]
Thiamine salvage pathway, HMP/HET => TMP (M00899)
